RNA biosynthesis > RNA polymerase II-dependent transcription > transcription initiation > TFIIh basal transcription factor complex > core module > component SSL1
Olea europaea, MapMan bin assignment (PLAZA 5.0)

Identifier: 15.3.3.5.1.2
Parent bin: RNA biosynthesis > RNA polymerase II-dependent transcription > transcription initiation > TFIIh basal transcription factor complex > core module

Genes assigned to this bin (1):
- Oeu035057.1
